Gluconeogenesis in Alicycliphilus denitrificans K601

Genome GCF_000204645.1 (Betaproteobacteria); 4 of 6 orthologous groups present.

- PpsA, Phosphoenolpyruvate synthase/pyruvate phosphate dikinase (COG0574; EC 2.7.9.1;EC 2.7.9.2): ALIDE2_RS08315 (WP_013721804.1, 796 aa)
  pyruvate + phosphate + ATP = phosphoenolpyruvate + AMP + diphosphate + H(+); pyruvate + ATP + H2O = phosphoenolpyruvate + AMP + phosphate + 2 H(+)
- PckG, Phosphoenolpyruvate carboxykinase, GTP-dependent (COG1274; EC 4.1.1.32): ALIDE2_RS00525 (WP_013517037.1, 622 aa)
  oxaloacetate + GTP = phosphoenolpyruvate + GDP + CO2
- Fbp, Fructose-1,6-bisphosphatase (COG0158; EC 3.1.3.11): ALIDE2_RS17060 (WP_013518356.1, 335 aa)
  beta-D-fructose 1,6-bisphosphate + H2O = beta-D-fructose 6-phosphate + phosphate
- SuhB, Archaeal fructose-1,6-bisphosphatase (COG0483; EC 3.1.3.11): ALIDE2_RS18660 (WP_013722895.1, 317 aa)
  beta-D-fructose 1,6-bisphosphate + H2O = beta-D-fructose 6-phosphate + phosphate
Not found in this genome: PckA (COG1866), FbpC (COG3855)
